Mannose type O-glycan biosynthesis - Sphingomonas melonis
KEGG pathway smy00515
Organism: Sphingomonas melonis (Prokaryotes > Bacteria > Alphaproteobacteria > Sphingomonas)
Projected from a reference pathway through KEGG orthologs, so not all of it need apply to this organism.
Class: Metabolism > Glycan biosynthesis and metabolism

Reactions
  Dolichyl phosphate D-mannose + [Protein]-L-serine => (Man)1 (Ser/Thr)1. Dolichyl phosphate D-mannose + [Protein]-L-serine <=> Dolichyl phosphate + G13027 (R07620, EC 2.4.1.109). Catalysed by dolichyl-phosphate-mannose-protein mannosyltransferase: BJP26_05780.
